Efferocytosis - Paracoccus sediminicola
KEGG pathway pdim04148
Organism: Paracoccus sediminicola (Prokaryotes > Bacteria > Alphaproteobacteria > Paracoccus)
Derived from the reference map by orthology, which does not show that the pathway is active here.
Only part of this genome's gene assignments is listed here.
Class: Cellular Processes > Transport and catabolism

Genes
petA (PAF18_01935): ubiquinol-cytochrome c reductase iron-sulfur subunit [K00411; EC 7.1.1.8]
PAF18_15400: type III PLP-dependent enzyme [K01581; EC 4.1.1.17]
